Organism: Ibidorhyncha struthersii. Proteins placed by automatic annotation (unreviewed entries).

Other members. Genes: Papss2 (IBISTR_R07052, A0A7K7U1W5)

Pathway: sulfate assimilation (sulfur metabolism) in Ibidorhyncha struthersii.
